Gut microbiome atlas model msp_1711: Butanoate metabolism
Organism: unclassified Roseburia (metagenomic species pangenome msp_1711)
9 reactions.
The model file names no subsystems; reactions are grouped by the subsystem or pathway that their identifiers have in BiGG, VMH, KEGG or MetaCyc, so a group may be only a fragment of its pathway.

1. butyraldehyde:NAD+ oxidoreductase (CoA-acetylating) (rxn00869), EC 1.2.1.10, 1.2.1.57
   NAD + CoA + Butanal → NADH + H+ + Butyryl-CoA  (cytosol)

2. Butanoyl-CoA:orthophosphate butanoyltransferase (rxn00871), EC 2.3.1.19
   Phosphate + H+ + Butyryl-CoA ⇌ CoA + Butanoylphosphate  (cytosol)

3. ATP:butyrate 1-phosphotransferase (rxn01236), EC 2.7.2.7
   ADP + Butanoylphosphate → ATP + H+ + Butyrate  (cytosol)

4. 4-Hydroxybutanoate:NAD+ oxidoreductase (rxn01201), EC 1.1.1.61
   NADH + H+ + 4-Oxobutanoate → NAD + 4-Hydroxybutanoate  (cytosol)

5. acetyl-CoA: 4-hydroxybutanoate CoA transferase (rxn03641), EC 2.8.3.-
   Acetyl-CoA + 4-Hydroxybutanoate ⇌ Acetate + 4-Hydroxybutyryl-CoA  (cytosol)

6. 4-hydroxybutyryl-CoA dehydratase (rxn03642), EC 4.2.1.120
   4-Hydroxybutyryl-CoA ⇌ H2O + 3-Butenoyl-CoA  (cytosol)

7. Vinylacetyl-CoA delta3-delta2-isomerase (rxn02171), EC 5.3.3.3
   3-Butenoyl-CoA ⇌ Crotonyl-CoA  (cytosol)

8. Acetoin:NAD+ oxidoreductase (rxn01685), EC 1.1.1.5, 1.1.1.4
   NADH + H+ + DTYL → NAD + ACTN  (cytosol)

9. (S,S)-Butane-2,3-diol:NAD+ oxidoreductase (rxn01686), EC 1.1.1.76
   NADH + H+ + ACTN → NAD + (S,S)-2,3-Butanediol  (cytosol)